(R,R)-butane-2,3-diol biosynthesis in Microbacterium pygmaeum

Class: Polyol metabolism. Proteins placed by automatic annotation (unreviewed entries).

Sub-pathway: (R,R)-butane-2,3-diol from pyruvate
Step 2 of 3: acetolactate decarboxylase (EC 4.1.1.5). Genes: SAMN04489810_1019 (A0A1G7WE14)
  (2S)-2-acetolactate + H(+) = (R)-acetoin + CO2 [RHEA:21580]
